Intracellular auxin transport

Organism: Rosa chinensis
Source: Plant Reactome R-RCH-8868949; GO: obsolete auxin homeostasis (GO:0010252)

Inferred computationally, by protein orthology, from the curated rice pathway; names of forms and residue numbers follow that pathway's proteins.

Part of: Auxin transport

Steps (the source gives no order):

Step 1. PIN LIKES mediated auxin transport from endoplasmic reticulum to cytosol
IAA [endoplasmic reticulum lumen] -> IAA [cytosol]
Enzyme or catalyst: PILS homolog auxin transporter [endoplasmic reticulum membrane], auxin transmembrane transporter activity
Where:
  IAA = indole-3-acetic acid
  PILS homolog auxin transporter = any of Homologues of PILS1, Homologues of PILS2, Homologues of PILS6a, LOC112185904
  Homologues of PILS1 = any of LOC112180252, LOC112179410, LOC112179787, LOC112180254, LOC112180255, RchiOBHm_Chr7g0219341
  Homologues of PILS2 = any of LOC112192760, LOC112197511
  Homologues of PILS6a = any of LOC112199844, LOC112192874

Step 2. IAA transport from vacuolar lumen to cytoplasm: WAT1 mediated
IAA [plant-type vacuole lumen] -> IAA [cytosol]
Enzyme or catalyst: LOC112174451 [plant-type vacuole membrane], auxin transmembrane transporter activity

Genes (12): LOC112174451, LOC112179410, LOC112179787, LOC112180252, LOC112180254, LOC112180255, LOC112185904, LOC112192760, LOC112192874, LOC112197511, LOC112199844, RchiOBHm_Chr7g0219341